# Styrene degradation - Woeseia oceani
KEGG pathway woc00643
Organism: Woeseia oceani (Prokaryotes > Bacteria > other Gammaproteobacteria > Woeseia)
The steps and any description are KEGG's general ones. This genome's genes are matched to them by orthology.
Class: Metabolism > Xenobiotics biodegradation and metabolism

Reactions
* 4-Maleylacetoacetate <=> 4-Fumarylacetoacetate (R03181, EC 5.2.1.2). Catalysed by maleylacetoacetate isomerase: BA177_05645.
* 4-Fumarylacetoacetate => Fumarate + Acetoacetate. Acetoacetate + Fumarate <=> 4-Fumarylacetoacetate + H2O (R01364, EC 3.7.1.2). Catalysed by fumarylacetoacetate (FAA) hydrolase: BA177_07930.
* Acrylamide => Acrylic acid. Acrylic acid + Ammonia <=> Acrylamide + H2O (R05551, EC 3.5.1.4). Catalysed by amidase: BA177_04125, BA177_03325.
* 2-Phenylacetamide => Phenylacetic acid. 2-Phenylacetamide + H2O <=> Phenylacetic acid + Ammonia (R02540, EC 3.5.1.4). Catalysed by amidase: BA177_04125, BA177_03325.
* Phenylacetonitrile => Phenylacetic acid. Phenylacetonitrile + 2 H2O <=> Phenylacetic acid + Ammonia (R07855, EC 3.5.5.1). Catalysed by nitrilase: BA177_05800.
